# RNA polymerase - Proteus appendicitidis
KEGG pathway papp03020
Organism: Proteus appendicitidis (Prokaryotes > Bacteria > Enterobacteria > Proteus)
Projected from a reference pathway through KEGG orthologs, so not all of it need apply to this organism.
Only part of this genome's gene assignments is listed here.
Class: Genetic Information Processing > Transcription

## Genes
* rpoA (QQS39_00965): DNA-directed RNA polymerase subunit alpha [K03040; EC 2.7.7.6]
* rpoB (QQS39_17090): DNA-directed RNA polymerase subunit beta [K03043; EC 2.7.7.6]
* rpoC (QQS39_17085): DNA-directed RNA polymerase subunit beta' [K03046; EC 2.7.7.6]
* rpoZ (QQS39_17470): DNA-directed RNA polymerase subunit omega [K03060; EC 2.7.7.6]
